A KEGG organism pathway
Organism: Caproiciproducens lactatisolvens (Prokaryotes > Bacteria > Clostridia > Caproiciproducens)
Derived from the reference map by orthology, which does not show that the pathway is active here.
Only part of this genome's gene assignments is listed here.

Reactions
3-Phospho-D-glycerate <=> 3-Phosphonooxypyruvate. 3-Phospho-D-glycerate + NAD+ <=> 3-Phosphonooxypyruvate + NADH + H+ (R01513, EC 1.1.1.95). Catalysed by D-3-phosphoglycerate dehydrogenase / 2-oxoglutarate reductase: ACRQV7_03605.

This pathway is Glycine, serine and threonine metabolism - Caproiciproducens lactatisolvens.
KEGG pathway clav00260
Class: Metabolism > Amino acid metabolism
